Pyridoxal 5'-phosphate salvage in Flavobacterium stagni

Class: Cofactor metabolism. Proteins placed by automatic annotation (unreviewed entries).

Sub-pathway: pyridoxal 5'-phosphate from pyridoxine 5'-phosphate
Step 1 of 1: pyridoxal 5'-phosphate synthase (EC 1.4.3.5). Genes: pdxH (EQG61_11940, A0A4Q1K7G2)
  pyridoxine 5'-phosphate + O2 = pyridoxal 5'-phosphate + H2O2 [RHEA:15149]
  pyridoxamine 5'-phosphate + O2 + H2O = pyridoxal 5'-phosphate + H2O2 + NH4(+) [RHEA:15817]
